Energy Metabolism in Nitrosomonas cryotolerans ATCC 49181
Subsystem of EMBL GEMs Nitrosomonas cryotolerans ATCC 49181, a genome-scale metabolic model of Nitrosomonas cryotolerans ATCC 49181. It holds 5 reactions and 2 genes.
The model file names no subsystems; reactions are grouped by the subsystem or pathway that their identifiers have in BiGG, VMH, KEGG or MetaCyc, so a group may be only a fragment of its pathway.

1. Quinon:iron(III) oxidoreductase (FERIRDe)
   2 Fe3+ [extracellular space] + Ubiquinol [cytosol] => 2 Fe2+ [extracellular space] + 2 H+ [extracellular space] + Ubiquinone [cytosol]

2. NADH dehydrogenase (NADHDH)
   3 H+ [cytosol] + Nicotinamide adenine dinucleotide - reduced [cytosol] + Ubiquinone [cytosol] => Nicotinamide adenine dinucleotide [cytosol] + 2 H+ [extracellular space] + Ubiquinol [cytosol]
   Genes: WP_028461063.1

3. Cytochrome-c oxidase (2 protons translocated) periplasm (CYOO2pp), EC 1.9.3.1
   4 H+ [cytosol] + 0.5 O2 [cytosol] + 2 Ferrocytochrome C [cytosol] => H2O [cytosol] + 2 H+ [periplasm] + 2 Ferricytochrome c [cytosol]

4. Cytochrome b Cytochrome c electron transfer (CYTBCYTC)
   Ferrocytochrome c C42H53FeN8O6S2 + Ferricytochrome c <=> Ferricytochrome b + Ferrocytochrome C  (cytosol)
   Genes: WP_028462389.1

5. Cytochrome b Menaquinone oxidoreductase (CYTBMQOR2pp)
   Menaquinol 8 [cytosol] + 2 Ferricytochrome b [cytosol] => Menaquinone 8 [cytosol] + 2 H+ [periplasm] + 2 Ferrocytochrome c C42H53FeN8O6S2 [cytosol]